EMBL GEMs Bacillus anthracis str Sterne: Nucleotides and nucleic acids
Organism: Bacillus anthracis str Sterne
13 reactions and 8 genes.
The model file names no subsystems; reactions are grouped by the subsystem or pathway that their identifiers have in BiGG, VMH, KEGG or MetaCyc, so a group may be only a fragment of its pathway.

reaction | equation | compartment | EC | gene rule | PMID
3  nucleotidase  3  AMP | H2O + 3'-AMP -> Adenosine + Phosphate | cytosol | 3.1.3.6 | YP_030281.1 | -
3  nucleotidase  3  UMP | H2O + 3'-UMP -> Phosphate + Uridine | cytosol | 3.1.3.6 | YP_030281.1 | -
3  nucleotidase  3  cMP | H2O + 3'-cmp -> Cytidine + Phosphate | cytosol | 3.1.3.6 | YP_030281.1 | -
3  nucleotidase  guanosine 3  phosphate | H2O + 3'-GMP -> Guanosine + Phosphate | cytosol | 3.1.3.6 | YP_030281.1 | -
Deoxycytidine kinase | ATP + Deoxycytidine -> ADP + DCMP + H+ | cytosol | 2.7.1.145, 2.7.1.213, 2.7.1.74 | YP_026305.1 | -
Deoxyinosine kinase | ATP + Deoxyinosine -> ADP + DIMP | cytosol | - | YP_026306.1 | -
NAD kinase  GTP | GTP + NAD+ -> GDP + H+ + NADP+ | cytosol | 2.7.1.23 | YP_027392.1 | -
NAD kinase  dATP | DATP + NAD+ -> DADP + H+ + NADP+ | cytosol | 2.7.1.23 | YP_027392.1 | -
NAD kinase  dGTP | DGTP + NAD+ -> DGDP + H+ + NADP+ | cytosol | 2.7.1.23 | YP_027392.1 | -
NAD kinase  dCTP | DCTP + NAD+ -> DCDP + H+ + NADP+ | cytosol | 2.7.1.23 | YP_027392.1 | -
NAD kinase  dTTP | DTTP + NAD+ -> DTDP + H+ + NADP+ | cytosol | 2.7.1.23 | YP_027392.1 | -
Phosphoribosylformylglycinamidine synthase | ATP + N2-Formyl-N1-(5-phospho-D-ribosyl)glycinamide + L-Glutamine + H2O -> ADP + 2-(Formamido)-N1-(5-phospho-D-ribosyl)acetamidine + L-Glutamate + 2 H+ + Phosphate | cytosol | 6.3.5.3 | YP_026559.1 and YP_026560.1 and YP_026561.1 | -
Phosphoribosylaminoimidazole synthetase | ATP + 2-(Formamido)-N1-(5-phospho-D-ribosyl)acetamidine -> ADP + 5-amino-1-(5-phospho-D-ribosyl)imidazole + H+ + Phosphate | cytosol | 6.3.3.1 | YP_026563.1 | -